Organism: Pisum sativum
Source: MapMan bin assignment (PLAZA 5.0)

Genes assigned to this bin (11):
Psat0s4806g0040, Psat6g182520, Psat3g040960, Psat2g001960, Psat3g023040, Psat1g046920, Psat3g072160, Psat0s4534g0080, Psat3g041080, Psat3g023120, Psat6g072360

MapMan bin: Secondary metabolism > phenolics > p-coumaroyl-CoA biosynthesis > phenylalanine ammonia lyase activity > phenylalanine ammonia lyase (PAL)
Identifier: 9.2.1.1.1
Parent bin: Secondary metabolism > phenolics > p-coumaroyl-CoA biosynthesis > phenylalanine ammonia lyase activity
